One subsystem of EMBL GEMs Methyloversatilis discipulorum FAM1, a genome-scale metabolic model of Methyloversatilis discipulorum FAM1: 3 reactions and 1 gene.
The model file names no subsystems; reactions are grouped by the subsystem or pathway that their identifiers have in BiGG, VMH, KEGG or MetaCyc, so a group may be only a fragment of its pathway.

1. Glucan hydrolysis by beta-1,4- and beta-1,3 glucosidase
   249 H2O + Beta-1,3/1,4-glucan (Barley, n=1500, Glc beta1->3,4 Glc) -> 250 Beta-1,3/1,4-glucan (Barley, n=6, Glc beta1->3,4 Glc)  (extracellular space)
   Genes: METFAM1_RS0119980

2. Glucan hydrolysis by beta-1,4- and beta-1,3 glucosidase
   309 H2O + Beta-1,3/1,4-glucan (Barley, n=1500, Glc beta1->3,4 Glc) -> 180 Beta-1,3/1,4-glucan (Barley, n=4, Glc beta1->3,4 Glc) + 130 Beta-1,3/1,4-glucan (Barley, n=6, Glc beta1->3,4 Glc)  (extracellular space)
   Genes: METFAM1_RS0119980

3. Glucan hydrolysis by beta-1,4- and beta-1,3 glucosidase
   374 H2O + Beta-1,3/1,4-glucan (Barley, n=1500, Glc beta1->3,4 Glc) -> 375 Beta-1,3/1,4-glucan (Barley, n=4, Glc beta1->3,4 Glc)  (extracellular space)
   Genes: METFAM1_RS0119980

Subsystem: Glucan Metabolism